Iron-sulfur cluster biosynthesis in Gammaproteobacteria bacterium LSUCC0057

Class: Cofactor biosynthesis. Proteins placed by automatic annotation (unreviewed entries).

Member: cysteine desulfurase (EC 2.8.1.7). Genes: iscS (E3W66_07880, A0A4Y8UIE5)
  (sulfur carrier)-H + L-cysteine = (sulfur carrier)-SH + L-alanine [RHEA:43892]
